L-homocysteine biosynthesis in Streptomyces hoynatensis

Class: Amino-acid biosynthesis. Proteins placed by automatic annotation (unreviewed entries).

Sub-pathway: L-homocysteine from S-adenosyl-L-homocysteine
Step 1 of 1: adenosylhomocysteinase (EC 3.13.2.1). Genes: ahcY (D7294_28220, A0A3A9YMQ2)
  S-adenosyl-L-homocysteine + H2O = L-homocysteine + adenosine [RHEA:21708]
